Organism: Micromonospora pisi. Proteins placed by automatic annotation (unreviewed entries).

Member: pyridoxal 5'-phosphate synthase (glutamine hydrolyzing) (EC 4.3.3.6). Genes: pdxS (BDK92_5992, A0A495JT83)
  aldehydo-D-ribose 5-phosphate + D-glyceraldehyde 3-phosphate + L-glutamine = pyridoxal 5'-phosphate + L-glutamate + phosphate + 3 H2O + H(+) [RHEA:31507]
Member: pyridoxal 5'-phosphate synthase (glutamine hydrolyzing) (EC 4.3.3.6); glutaminase (EC 3.5.1.2). Genes: pdxT (BDK92_5993, A0A495JRK6)
  aldehydo-D-ribose 5-phosphate + D-glyceraldehyde 3-phosphate + L-glutamine = pyridoxal 5'-phosphate + L-glutamate + phosphate + 3 H2O + H(+) [RHEA:31507]
  L-glutamine + H2O = L-glutamate + NH4(+) [RHEA:15889]

Pathway: pyridoxal 5'-phosphate biosynthesis (cofactor biosynthesis) in Micromonospora pisi.
